Organism: Sphingobacterium yanglingense. Proteins placed by automatic annotation (unreviewed entries).

Sub-pathway: FMN from riboflavin (ATP route)
Step 1 of 1: riboflavin kinase (EC 2.7.1.26); FAD synthase (EC 2.7.7.2). Genes: CLV99_2663 (A0A4R6WFZ9)
  riboflavin + ATP = FMN + ADP + H(+) [RHEA:14357]
  FMN + ATP + H(+) = FAD + diphosphate [RHEA:17237]

Pathway: FMN biosynthesis (cofactor biosynthesis) in Sphingobacterium yanglingense.
